Path2Models BMID000000140827: Biosynthesis of siderophore group nonribosomal peptides
Organism: Sulfurovum sp. (strain NBC37-1)
4 reactions and 4 genes.
The model assigns no subsystems; reactions are grouped by the KEGG pathway of their KEGG reaction, so a group may be only a fragment of its pathway. Arrows are two-way because the pipeline did not curate directions.

reaction | equation | compartment | EC | gene rule | PMID
2,3-dihydro-2,3-dihydroxybenzoate:NAD+ oxidoreductase | H(+) + NADH(2-) + 2,3-dihydroxybenzoate ⇌ 2,3-dihydroxy-2,3-dihydrobenzoate + NAD(+) | intracellular | 1.3.1.28 | MetaCyc_GH25_2222_MONOMER | -
Isochorismate pyruvate-hydrolase | H2O + isochorismate(2-) ⇌ 2,3-dihydroxy-2,3-dihydrobenzoate + pyruvate | intracellular | 3.3.2.1 | MetaCyc_GH25_942_MONOMER | -
isochorismate pyruvate-lyase (salicylate-forming) | pyruvate + salicylate ⇌ isochorismate(2-) | intracellular | 4.2.99.21 | SUN_1870 | -
chorismate hydroxymutase | chorismate(2-) ⇌ isochorismate(2-) | intracellular | 5.4.4.2, 5.4.99.6 | MetaCyc_GH25_480_MONOMER | -

Genes: SUN_1870, MetaCyc_GH25_942_MONOMER, MetaCyc_GH25_2222_MONOMER, MetaCyc_GH25_480_MONOMER